Pathway: Folate biosynthesis - Methylobacterium sp. 4-46
KEGG pathway met00790
Organism: Methylobacterium sp. 4-46 (Prokaryotes > Bacteria > Alphaproteobacteria > Methylobacterium)
Genes are placed on KEGG's reference pathway by orthology. The organism may not use every step.
Class: Metabolism > Metabolism of cofactors and vitamins

Tetrahydrofolate biosynthesis, GTP => THF (module M00126, complete in this genome):
Step 1: GTP => Formamidopyrimidine nucleoside triphosphate. GTP + H2O <=> Formamidopyrimidine nucleoside triphosphate (R00428, EC 3.5.4.16). Catalysed by GTP cyclohydrolase IA: M446_6320.
Step 2: Formamidopyrimidine nucleoside triphosphate => 2,5-Diaminopyrimidine nucleoside triphosphate. Formamidopyrimidine nucleoside triphosphate + H2O <=> 2,5-Diaminopyrimidine nucleoside triphosphate + Formate (R05046, EC 3.5.4.16). Catalysed by GTP cyclohydrolase IA: M446_6320.
Step 3: 2,5-Diaminopyrimidine nucleoside triphosphate <=> 2,5-Diamino-6-(5'-triphosphoryl-3',4'-trihydroxy-2'-oxopentyl)-amino-4-oxopyrimidine (R05048, EC 3.5.4.16). Catalysed by GTP cyclohydrolase IA: M446_6320.
Step 4: 2,5-Diamino-6-(5'-triphosphoryl-3',4'-trihydroxy-2'-oxopentyl)-amino-4-oxopyrimidine => 7,8-Dihydroneopterin 3'-triphosphate. 7,8-Dihydroneopterin 3'-triphosphate + H2O <=> 2,5-Diamino-6-(5'-triphosphoryl-3',4'-trihydroxy-2'-oxopentyl)-amino-4-oxopyrimidine (R04639, EC 3.5.4.16). Catalysed by GTP cyclohydrolase IA: M446_6320.
Step 5: 7,8-Dihydroneopterin 3'-triphosphate => Dihydroneopterin phosphate. Reaction R04638. No gene is listed for this step.
Step 6: Dihydroneopterin phosphate => 7,8-Dihydroneopterin. Reaction R04621. No gene is listed for this step.
  Alternative to steps 5-6: 7,8-Dihydroneopterin 3'-triphosphate => 7,8-Dihydroneopterin. 7,8-Dihydroneopterin 3'-triphosphate + 3 H2O <=> 7,8-Dihydroneopterin + 3 Orthophosphate (R04620, EC 3.1.3.1). Catalysed by alkaline phosphatase: M446_6455.
Step 7: 7,8-Dihydroneopterin => 6-(Hydroxymethyl)-7,8-dihydropterin. 7,8-Dihydroneopterin <=> Glycolaldehyde + 6-(Hydroxymethyl)-7,8-dihydropterin (R03504, EC 4.1.2.25). Catalysed by 7,8-dihydroneopterin aldolase/epimerase/oxygenase: M446_5757.
Step 8: 6-(Hydroxymethyl)-7,8-dihydropterin => 6-Hydroxymethyl-7,8-dihydropterin diphosphate. ATP + 6-(Hydroxymethyl)-7,8-dihydropterin <=> AMP + 6-Hydroxymethyl-7,8-dihydropterin diphosphate (R03503, EC 2.7.6.3). Catalysed by 2-amino-4-hydroxy-6-hydroxymethyldihydropteridine diphosphokinase: M446_5756.
Step 9: From the product of step 7: 6-(Hydroxymethyl)-7,8-dihydropterin => Dihydropteroate. 6-(Hydroxymethyl)-7,8-dihydropterin + 4-Aminobenzoate <=> Dihydropteroate + H2O (R03066, EC 2.5.1.15). Catalysed by dihydropteroate synthase: M446_5758.
Step 10: From the product of step 8: 6-Hydroxymethyl-7,8-dihydropterin diphosphate => Dihydropteroate. 6-Hydroxymethyl-7,8-dihydropterin diphosphate + 4-Aminobenzoate <=> Diphosphate + Dihydropteroate (R03067, EC 2.5.1.15). Catalysed by dihydropteroate synthase: M446_5758.
Step 11: Dihydropteroate => Dihydrofolate. ATP + Dihydropteroate + L-Glutamate <=> ADP + Orthophosphate + Dihydrofolate (R02237, EC 6.3.2.12, 6.3.2.17). Catalysed by dihydrofolate synthase / folylpolyglutamate synthase: M446_0475.
Step 12: Dihydrofolate <=> Tetrahydrofolate. Tetrahydrofolate + NAD+ <=> Dihydrofolate + NADH + H+ (R00936, EC 1.5.1.3). Catalysed by dihydrofolate reductase: M446_1090. Alternatively: Tetrahydrofolate + NADP+ <=> Dihydrofolate + NADPH + H+ (R00939, EC 1.5.1.3). Catalysed by dihydrofolate reductase: M446_1090.

PreQ1 biosynthesis, GTP => 7-Aminomethyl-7-deazaguanine (module M00988, complete in this genome):
Step 1: GTP => Formamidopyrimidine nucleoside triphosphate. Reaction R00428 (M446_6320), as in step 1 of module M00126.
Step 2: Formamidopyrimidine nucleoside triphosphate => 2,5-Diaminopyrimidine nucleoside triphosphate. Reaction R05046 (M446_6320), as in step 2 of module M00126.
Step 3: 2,5-Diaminopyrimidine nucleoside triphosphate => 2,5-Diamino-6-(5'-triphosphoryl-3',4'-trihydroxy-2'-oxopentyl)-amino-4-oxopyrimidine. Reaction R05048 (M446_6320), as in step 3 of module M00126.
Step 4: 2,5-Diamino-6-(5'-triphosphoryl-3',4'-trihydroxy-2'-oxopentyl)-amino-4-oxopyrimidine => 7,8-Dihydroneopterin 3'-triphosphate. Reaction R04639 (M446_6320), as in step 4 of module M00126.
Step 5: 7,8-Dihydroneopterin 3'-triphosphate => 6-Carboxy-5,6,7,8-tetrahydropterin. 7,8-Dihydroneopterin 3'-triphosphate + H2O <=> 6-Carboxy-5,6,7,8-tetrahydropterin + Acetaldehyde + Triphosphate (R09959, EC 4.1.2.50). Catalysed by 6-pyruvoyltetrahydropterin/6-carboxytetrahydropterin synthase: M446_6595.
Step 6: 6-Carboxy-5,6,7,8-tetrahydropterin => 7-Carboxy-7-carbaguanine. 6-Carboxy-5,6,7,8-tetrahydropterin <=> 7-Carboxy-7-carbaguanine + Ammonia (R10002, EC 4.3.99.3). Catalysed by 7-carboxy-7-deazaguanine synthase: M446_6594.
Step 7: 7-Carboxy-7-carbaguanine => 7-Cyano-7-carbaguanine. 2 ATP + Ammonia + 7-Carboxy-7-carbaguanine <=> 2 AMP + 2 Diphosphate + 7-Cyano-7-carbaguanine (R09978, EC 6.3.4.20). Catalysed by 7-cyano-7-deazaguanine synthase: M446_6597.
Step 8: 7-Cyano-7-carbaguanine => 7-Aminomethyl-7-carbaguanine. 7-Aminomethyl-7-carbaguanine + 2 NADP+ <=> 7-Cyano-7-carbaguanine + 2 NADPH + 2 H+ (R07605, EC 1.7.1.13). Catalysed by 7-cyano-7-deazaguanine reductase: M446_5893.

Molybdenum cofactor biosynthesis, GTP => molybdenum cofactor (module M00880, complete in this genome):
Step 1: GTP => (8S)-3',8-Cyclo-7,8-dihydroguanosine 5'-triphosphate. GTP + S-Adenosyl-L-methionine + Reduced acceptor <=> (8S)-3',8-Cyclo-7,8-dihydroguanosine 5'-triphosphate + 5'-Deoxyadenosine + L-Methionine + Acceptor (R09394, EC 4.1.99.22). Catalysed by GTP 3',8-cyclase: M446_5676, M446_6195.
Step 2: (8S)-3',8-Cyclo-7,8-dihydroguanosine 5'-triphosphate => Precursor Z. (8S)-3',8-Cyclo-7,8-dihydroguanosine 5'-triphosphate + H2O <=> Precursor Z + Diphosphate (R11372, EC 4.6.1.17). Catalysed by cyclic pyranopterin monophosphate synthase: M446_5393.
Step 3: Precursor Z => Molybdopterin. Precursor Z + 2 Thiocarboxy-[sulfur-carrier protein] <=> Molybdopterin + 2 Sulfur-carrier protein (R09395, EC 2.8.1.12). Catalysed by molybdopterin synthase catalytic subunit: M446_1750.
Step 4: Molybdopterin => Adenylated molybdopterin. ATP + Molybdopterin <=> Diphosphate + Adenylated molybdopterin (R09726, EC 2.7.7.75). Catalysed by molybdopterin adenylyltransferase: M446_5418; molybdopterin adenylyltransferase: M446_5675.
Step 5: Adenylated molybdopterin => Molybdoenzyme molybdenum cofactor. Adenylated molybdopterin + Molybdate <=> Molybdoenzyme molybdenum cofactor + AMP + H2O (R09735, EC 2.10.1.1). Catalysed by molybdopterin molybdotransferase: M446_3274, M446_3276, M446_3277, M446_3444, M446_5392.

Further reactions:
  GTP => 2,5-Diamino-6-(5-phospho-D-ribosylamino)pyrimidin-4(3H)-one. GTP + 4 H2O <=> Formate + 2,5-Diamino-6-(5-phospho-D-ribosylamino)pyrimidin-4(3H)-one + 2 Orthophosphate (R00425, EC 3.5.4.25). Catalysed by GTP cyclohydrolase II: M446_2360; 3,4-dihydroxy 2-butanone 4-phosphate synthase / GTP cyclohydrolase II: M446_0391.
  7,8-Dihydroneopterin 3'-triphosphate => 6-Pyruvoyltetrahydropterin. 7,8-Dihydroneopterin 3'-triphosphate <=> 6-Pyruvoyltetrahydropterin + Triphosphate (R04286, EC 4.2.3.12). Catalysed by 6-pyruvoyltetrahydropterin/6-carboxytetrahydropterin synthase: M446_6595.
  7,8-Dihydroneopterin => 7,8-Dihydroxanthopterin. 7,8-Dihydroneopterin + Oxygen <=> 7,8-Dihydroxanthopterin + Formate + Glycolaldehyde (R11037, EC 1.13.11.81). Catalysed by 7,8-dihydroneopterin aldolase/epimerase/oxygenase: M446_5757.
  7,8-Dihydroneopterin <=> 7,8-Dihydromonapterin (R11073, EC 5.1.99.8). Catalysed by 7,8-dihydroneopterin aldolase/epimerase/oxygenase: M446_5757.
  4-(beta-D-Ribofuranosyl)aniline 5'-phosphate + 6-Hydroxymethyl-7,8-dihydropterin diphosphate => N-[(7,8-Dihydropterin-6-yl)methyl]-4-(beta-D-ribofuranosyl)aniline 5'-phosphate. 6-Hydroxymethyl-7,8-dihydropterin diphosphate + 4-(beta-D-Ribofuranosyl)aniline 5'-phosphate <=> N-[(7,8-Dihydropterin-6-yl)methyl]-4-(beta-D-ribofuranosyl)aniline 5'-phosphate + Diphosphate (R10339, EC 2.5.1.105). Catalysed by 7,8-dihydropterin-6-yl-methyl-4-(beta-D-ribofuranosyl)aminobenzene 5'-phosphate synthase: M446_5934.
  Dihydrofolate <=> Folate. Dihydrofolate + NAD+ <=> Folate + NADH + H+ (R02235, EC 1.5.1.3). Catalysed by dihydrofolate reductase: M446_1090.
  Folate => Tetrahydrofolate. Tetrahydrofolate + 2 NAD+ <=> Folate + 2 NADH + 2 H+ (R00937, EC 1.5.1.3). Catalysed by dihydrofolate reductase: M446_1090.
  Tetrahydrofolate <=> THF-L-glutamate. ATP + Tetrahydrofolate + L-Glutamate <=> ADP + Orthophosphate + THF-L-glutamate (R00942, EC 6.3.2.17). Catalysed by dihydrofolate synthase / folylpolyglutamate synthase: M446_0475.
  Folate => Tetrahydrofolate. Tetrahydrofolate + 2 NADP+ <=> Folate + 2 NADPH + 2 H+ (R00940, EC 1.5.1.3). Catalysed by dihydrofolate reductase: M446_1090.
  Dihydrofolate <=> Folate. Dihydrofolate + NADP+ <=> Folate + NADPH + H+ (R02236, EC 1.5.1.3). Catalysed by dihydrofolate reductase: M446_1090.
  4a-Hydroxytetrahydrobiopterin => Dihydrobiopterin. 4a-Hydroxytetrahydrobiopterin <=> Dihydrobiopterin + H2O (R04734, EC 4.2.1.96). Catalysed by 4a-hydroxytetrahydrobiopterin dehydratase: M446_5747.
  7,8-Dihydrobiopterin => Tetrahydrobiopterin. Tetrahydrobiopterin + NADP+ <=> 7,8-Dihydrobiopterin + NADPH + H+ (R11765, EC 1.5.1.3). Catalysed by dihydrofolate reductase: M446_1090.
  Molybdoenzyme molybdenum cofactor => Guanylyl molybdenum cofactor. Molybdoenzyme molybdenum cofactor + GTP <=> Guanylyl molybdenum cofactor + Diphosphate (R11581, EC 2.7.7.77). Catalysed by molybdenum cofactor guanylyltransferase: M446_5981.
  Chorismate => 4-Amino-4-deoxychorismate. Chorismate + L-Glutamine <=> 4-Amino-4-deoxychorismate + L-Glutamate (R01716, EC 2.6.1.85). Catalysed by para-aminobenzoate synthetase component II: M446_0052; para-aminobenzoate synthetase component I: M446_0053.
  7,8-Dihydromethanopterin => 5,6,7,8-Tetrahydromethanopterin. 5,6,7,8-Tetrahydromethanopterin + NADP+ <=> 7,8-Dihydromethanopterin + H+ + NADPH (R03388, EC 1.5.1.47). Catalysed by dihydromethanopterin reductase: M446_2602.
  5,6,7,8-Tetrahydromethanopterin => Tetrahydrosarcinapterin. ATP + 5,6,7,8-Tetrahydromethanopterin + L-Glutamate <=> ADP + Orthophosphate + Tetrahydrosarcinapterin (R09594, EC 6.3.2.33). Catalysed by tetrahydromethanopterin:alpha-L-glutamate ligase: M446_5781.
  5-Phospho-alpha-D-ribose 1-diphosphate + 4-Hydroxybenzoate => 4-(beta-D-Ribofuranosyl)phenol 5'-phosphate. 5-Phospho-alpha-D-ribose 1-diphosphate + 4-Hydroxybenzoate <=> 4-(beta-D-Ribofuranosyl)phenol 5'-phosphate + CO2 + Diphosphate (R11102, EC 2.4.2.54). Catalysed by beta-ribofuranosylaminobenzene 5'-phosphate synthase: M446_5777.
  THF-polyglutamate <=> THF-polyglutamate. ATP + THF-polyglutamate(n) + L-Glutamate <=> ADP + Orthophosphate + THF-polyglutamate(n+1) (R04241, EC 6.3.2.17). Catalysed by dihydrofolate synthase / folylpolyglutamate synthase: M446_0475.

Other genes on the map:
  M446_5449: molybdopterin binding domain
  M446_5450: 4-diphosphocytidyl-2C-methyl-D-erythritol synthase

Modules complete in this genome:
  Tetrahydrofolate biosynthesis, GTP => THF (M00126)
  Molybdenum cofactor biosynthesis, GTP => molybdenum cofactor (M00880)
  PreQ1 biosynthesis, GTP => 7-Aminomethyl-7-deazaguanine (M00988)
